A KEGG organism pathway
Organism: Sulfurimonas sp. CVO (Prokaryotes > Bacteria > Campylobacterota > Sulfurimonas)
Genes are placed on KEGG's reference pathway by orthology. The organism may not use every step.

[Reaction sequence 1 (genes listed for only part of it)]
Step 1: Glycine + NAD+ => ADP-5-ethyl-4-methylthiazole-2-carboxylate. Reaction R12026. No gene is listed for this step.
Step 2: ADP-5-ethyl-4-methylthiazole-2-carboxylate => 2-(2-Carboxy-4-methylthiazol-5-yl)ethyl phosphate. Reaction R10711. No gene is listed for this step.
Step 3: New starting compound: Aminoimidazole ribotide => 4-Amino-2-methyl-5-(phosphooxymethyl)pyrimidine. Aminoimidazole ribotide + S-Adenosyl-L-methionine <=> 4-Amino-2-methyl-5-(phosphooxymethyl)pyrimidine + 5'-Deoxyadenosine + L-Methionine + Formate + CO (R03472, EC 4.1.99.17). Catalysed by phosphomethylpyrimidine synthase: thiC (CVO_02610).
Step 4: 4-Amino-2-methyl-5-(phosphooxymethyl)pyrimidine => 4-Amino-5-hydroxymethyl-2-methylpyrimidine diphosphate. Reaction R04509. No gene is listed for this step.
Step 5: 4-Amino-5-hydroxymethyl-2-methylpyrimidine diphosphate + 2-(2-Carboxy-4-methylthiazol-5-yl)ethyl phosphate => Thiamin monophosphate. 4-Amino-5-hydroxymethyl-2-methylpyrimidine diphosphate + 2-(2-Carboxy-4-methylthiazol-5-yl)ethyl phosphate <=> Thiamin monophosphate + Diphosphate + CO2 (R10712, EC 2.5.1.3). Catalysed by thiamine-phosphate pyrophosphorylase: CVO_03780, CVO_04975.
Step 6: Thiamin monophosphate => Thiamin diphosphate. ATP + Thiamin monophosphate <=> ADP + Thiamin diphosphate (R00617, EC 2.7.4.16). Catalysed by thiamine-monophosphate kinase: CVO_04025.

[Further reactions]
  1-Deoxy-D-xylulose 5-phosphate + Iminoglycine + Thiocarboxy-[sulfur-carrier protein] => 2-[(2R,5Z)-2-Carboxy-4-methylthiazol-5(2H)-ylidene]ethyl phosphate. 1-Deoxy-D-xylulose 5-phosphate + Iminoglycine + Thiocarboxy-[sulfur-carrier protein] <=> 2-[(2R,5Z)-2-Carboxy-4-methylthiazol-5(2H)-ylidene]ethyl phosphate + Sulfur-carrier protein + 2 H2O (R10247, EC 2.8.1.10). Catalysed by thiazole synthase: CVO_08675.
  4-Amino-5-hydroxymethyl-2-methylpyrimidine diphosphate + 4-Methyl-5-(2-phosphooxyethyl)thiazole => Thiamin monophosphate. 4-Amino-5-hydroxymethyl-2-methylpyrimidine diphosphate + 4-Methyl-5-(2-phosphooxyethyl)thiazole <=> Diphosphate + Thiamin monophosphate (R03223, EC 2.5.1.3). Catalysed by thiamine-phosphate pyrophosphorylase: CVO_03780, CVO_04975.
  Thiamin diphosphate => Thiamin triphosphate. Thiamin diphosphate + ADP <=> Thiamin triphosphate + AMP (R11319, EC 2.7.4.3). Catalysed by adenylate kinase: CVO_04395, CVO_04400.
  D-Glyceraldehyde 3-phosphate + Pyruvate => 1-Deoxy-D-xylulose 5-phosphate. Pyruvate + D-Glyceraldehyde 3-phosphate <=> 1-Deoxy-D-xylulose 5-phosphate + CO2 (R05636, EC 2.2.1.7). Catalysed by 1-deoxy-D-xylulose-5-phosphate synthase: CVO_07375.
  [Enzyme]-cysteine + L-Cysteine => [Enzyme]-S-sulfanylcysteine. [Enzyme]-cysteine + L-Cysteine <=> [Enzyme]-S-sulfanylcysteine + L-Alanine (R07460, EC 2.8.1.7). Catalysed by cysteine desulfurase: nifS (CVO_00175).

This pathway is Thiamine metabolism - Sulfurimonas sp. CVO.
KEGG pathway sulc00730
Class: Metabolism > Metabolism of cofactors and vitamins
